Organism: Candidatus Endoriftia persephone, genome GCF_023733635.1 (Gammaproteobacteria); 6 of 6 orthologous groups of one pathway present.

- GdhA, Glutamate dehydrogenase (COG0334; EC 1.4.1.2;EC 1.4.1.4): L0Y14_RS11885 (WP_006475807.1, 457 aa)
  L-glutamate + NAD(+) + H2O = 2-oxoglutarate + NH4(+) + NADH + H(+); L-glutamate + NADP(+) + H2O = 2-oxoglutarate + NH4(+) + NADPH + H(+)
- GlnA, Glutamine synthetase (COG0174; EC 6.3.1.2): L0Y14_RS00070 (WP_005958787.1, 469 aa)
  L-glutamate + NH4(+) + ATP = L-glutamine + ADP + phosphate + H(+)
- GltB1, Glutamate synthase domain 1 (COG0067; EC 1.4.1.13): L0Y14_RS15975 (WP_006475441.1, 1541 aa)
  2 L-glutamate + NADP(+) = L-glutamine + 2-oxoglutarate + NADPH + H(+)
- GltB2, Glutamate synthase domain 2 (COG0069; EC 1.4.1.13): L0Y14_RS01415 (WP_251859238.1, 528 aa), L0Y14_RS15975 (WP_006475441.1, 1541 aa), L0Y14_RS16445 (WP_305790597.1, 127 aa)
  2 L-glutamate + NADP(+) = L-glutamine + 2-oxoglutarate + NADPH + H(+)
- GltB3, Glutamate synthase domain 3 (COG0070; EC 1.4.1.13): L0Y14_RS15975 (WP_006475441.1, 1541 aa)
  2 L-glutamate + NADP(+) = L-glutamine + 2-oxoglutarate + NADPH + H(+)
- GltD, NADPH-dependent glutamate synthase small chain (COG0493; EC 1.4.1.13): L0Y14_RS05550 (WP_251859271.1, 778 aa), L0Y14_RS06315 (WP_006474046.1, 611 aa), L0Y14_RS07115 (WP_006474694.1, 553 aa), L0Y14_RS12160 (WP_005959726.1, 651 aa), L0Y14_RS15970 (WP_005958490.1, 484 aa)
  2 L-glutamate + NADP(+) = L-glutamine + 2-oxoglutarate + NADPH + H(+)

Pathway or system: Glutamine biosynthesis.
